Organism: Roseivirga echinicomitans. Proteins placed by automatic annotation (unreviewed entries).

Sub-pathway: S-adenosyl-L-methionine from L-methionine
Step 1 of 1: methionine adenosyltransferase (EC 2.5.1.6). Genes: metK (AWN68_03305, A0A150XYM6)
  L-methionine + ATP + H2O = S-adenosyl-L-methionine + phosphate + diphosphate [RHEA:21080]

Pathway: S-adenosyl-L-methionine biosynthesis (amino-acid biosynthesis) in Roseivirga echinicomitans.
